MapMan bin: Protein modification > phosphorylation > CK protein kinase superfamily
Species: Selaginella moellendorffii
Database: MapMan bin assignment (PLAZA 5.0)
Identifier: 18.4.4
Parent bin: Protein modification > phosphorylation
Child terms with annotated genes: Protein modification > phosphorylation > CK protein kinase superfamily > protein kinase (CKL) (3); Protein modification > phosphorylation > CK protein kinase superfamily > protein kinase (MLK) (2)

Protein modification > phosphorylation > CK protein kinase superfamily > protein kinase (CKL) (3):
SMO147G0359, SMO356G0478, SMO196G0074

Protein modification > phosphorylation > CK protein kinase superfamily > protein kinase (MLK) (2):
SMO201G0131, SMO367G0324
